IMP biosynthesis via de novo pathway in Nocardioides scoriae

Class: Purine metabolism. Proteins placed by automatic annotation (unreviewed entries).

Sub-pathway: IMP from 5-formamido-1-(5-phospho-D-ribosyl)imidazole-4-carboxamide
Step 1 of 1: IMP cyclohydrolase (EC 3.5.4.10); phosphoribosylaminoimidazolecarboxamide formyltransferase (EC 2.1.2.3). Genes: purH (SAMN04488570_1671, A0A1H1RF94)
  IMP + H2O = 5-formamido-1-(5-phospho-D-ribosyl)imidazole-4-carboxamide [RHEA:18445]
  (6R)-10-formyltetrahydrofolate + 5-amino-1-(5-phospho-beta-D-ribosyl)imidazole-4-carboxamide = 5-formamido-1-(5-phospho-D-ribosyl)imidazole-4-carboxamide + (6S)-5,6,7,8-tetrahydrofolate [RHEA:22192]

Sub-pathway: N(1)-(5-phospho-D-ribosyl)glycinamide from 5-phospho-alpha-D-ribose 1-diphosphate
Step 1 of 2: amidophosphoribosyltransferase (EC 2.4.2.14). Genes: purF (SAMN04488570_3233, A0A1H1WSA8)
  5-phospho-beta-D-ribosylamine + L-glutamate + diphosphate = 5-phospho-alpha-D-ribose 1-diphosphate + L-glutamine + H2O [RHEA:14905]
Step 2 of 2: phosphoribosylamine--glycine ligase (EC 6.3.4.13). Genes: purD (SAMN04488570_3202, A0A1H1WMB1)
  5-phospho-beta-D-ribosylamine + glycine + ATP = N(1)-(5-phospho-beta-D-ribosyl)glycinamide + ADP + phosphate + H(+) [RHEA:17453]

Sub-pathway: N(2)-formyl-N(1)-(5-phospho-D-ribosyl)glycinamide from N(1)-(5-phospho-D-ribosyl)glycinamide (10-formyl THF route)
Step 1 of 1: phosphoribosylglycinamide formyltransferase 1 (EC 2.1.2.2). Genes: purN (SAMN04488570_1672, A0A1H1RFG5)
  N(1)-(5-phospho-beta-D-ribosyl)glycinamide + (6R)-10-formyltetrahydrofolate = N(2)-formyl-N(1)-(5-phospho-beta-D-ribosyl)glycinamide + (6S)-5,6,7,8-tetrahydrofolate + H(+) [RHEA:15053]

Sub-pathway: 5-amino-1-(5-phospho-D-ribosyl)imidazole from N(2)-formyl-N(1)-(5-phospho-D-ribosyl)glycinamide
Step 1 of 2: phosphoribosylformylglycinamidine synthase (EC 6.3.5.3). Genes: purS (SAMN04488570_3220, A0A1H1WNX5), purL (SAMN04488570_3225, A0A1H1WPB6)
  N(2)-formyl-N(1)-(5-phospho-beta-D-ribosyl)glycinamide + L-glutamine + ATP + H2O = 2-formamido-N(1)-(5-O-phospho-beta-D-ribosyl)acetamidine + L-glutamate + ADP + phosphate + H(+) [RHEA:17129]
Step 1 of 2: phosphoribosylformylglycinamidine synthase (EC 6.3.5.3); glutaminase (EC 3.5.1.2). Genes: purQ (SAMN04488570_3221, A0A1H1WP74)
  N(2)-formyl-N(1)-(5-phospho-beta-D-ribosyl)glycinamide + L-glutamine + ATP + H2O = 2-formamido-N(1)-(5-O-phospho-beta-D-ribosyl)acetamidine + L-glutamate + ADP + phosphate + H(+) [RHEA:17129]
  L-glutamine + H2O = L-glutamate + NH4(+) [RHEA:15889]
Step 2 of 2: phosphoribosylformylglycinamidine cyclo-ligase (EC 6.3.3.1). Genes: purM (SAMN04488570_3234, A0A1H1WQH2)
  2-formamido-N(1)-(5-O-phospho-beta-D-ribosyl)acetamidine + ATP = 5-amino-1-(5-phospho-beta-D-ribosyl)imidazole + ADP + phosphate + H(+) [RHEA:23032]

Sub-pathway: 5-amino-1-(5-phospho-D-ribosyl)imidazole-4-carboxylate from 5-amino-1-(5-phospho-D-ribosyl)imidazole (N5-CAIR route)
Step 1 of 2: 5-(carboxyamino)imidazole ribonucleotide synthase (EC 6.3.4.18). Genes: purK (SAMN04488570_1615, A0A1H1R806)
  5-amino-1-(5-phospho-beta-D-ribosyl)imidazole + hydrogencarbonate + ATP = 5-carboxyamino-1-(5-phospho-D-ribosyl)imidazole + ADP + phosphate + 2 H(+) [RHEA:19317]
Step 2 of 2: 5-(carboxyamino)imidazole ribonucleotide mutase (EC 5.4.99.18). Genes: purE (SAMN04488570_1614, A0A1H1R7M6)
  5-carboxyamino-1-(5-phospho-D-ribosyl)imidazole + H(+) = 5-amino-1-(5-phospho-D-ribosyl)imidazole-4-carboxylate [RHEA:13193]

Sub-pathway: 5-amino-1-(5-phospho-D-ribosyl)imidazole-4-carboxamide from 5-amino-1-(5-phospho-D-ribosyl)imidazole-4-carboxylate
Step 1 of 2: phosphoribosylaminoimidazolesuccinocarboxamide synthase (EC 6.3.2.6). Genes: purC (SAMN04488570_3206, A0A1H1WPJ5)
  5-amino-1-(5-phospho-D-ribosyl)imidazole-4-carboxylate + L-aspartate + ATP = (2S)-2-[5-amino-1-(5-phospho-beta-D-ribosyl)imidazole-4-carboxamido]succinate + ADP + phosphate + 2 H(+) [RHEA:22628]
Step 2 of 2: adenylosuccinate lyase (EC 4.3.2.2). Genes: SAMN04488570_3203 (A0A1H1WNJ8)
  (2S)-2-[5-amino-1-(5-phospho-beta-D-ribosyl)imidazole-4-carboxamido]succinate = 5-amino-1-(5-phospho-beta-D-ribosyl)imidazole-4-carboxamide + fumarate [RHEA:23920]
  N(6)-(1,2-dicarboxyethyl)-AMP = fumarate + AMP [RHEA:16853]

Sub-pathway: formate from 10-formyl-5,6,7,8-tetrahydrofolate
Step 1 of 1: formyltetrahydrofolate deformylase (EC 3.5.1.10). Genes: purU (SAMN04488570_2574, A0A1H1UPZ5)
  (6R)-10-formyltetrahydrofolate + H2O = (6S)-5,6,7,8-tetrahydrofolate + formate + H(+) [RHEA:19833]
